Organism: Halomonas korlensis. Proteins placed by automatic annotation (unreviewed entries).

Member: mannonate dehydratase (EC 4.2.1.8). Genes: uxuA (SAMN04487955_1032, A0A1I7GH87)
  D-mannonate = 2-dehydro-3-deoxy-D-gluconate + H2O [RHEA:20097]

Pathway: pentose and glucuronate interconversion (carbohydrate metabolism) in Halomonas korlensis.
